# Vitamin B6 metabolism - Bradyrhizobium cosmicum
KEGG pathway brs00750
Organism: Bradyrhizobium cosmicum (Prokaryotes > Bacteria > Alphaproteobacteria > Bradyrhizobium)
Genes are placed on KEGG's reference pathway by orthology. The organism may not use every step.
Class: Metabolism > Metabolism of cofactors and vitamins

[Pyridoxal phosphate biosynthesis, erythrose-4P => pyridoxal-P (module M00124, partly present)]
1. D-Erythrose 4-phosphate <=> 4-Phospho-D-erythronate. Reaction R01825. No gene is listed for this step.
2. 4-Phospho-D-erythronate <=> 2-Oxo-3-hydroxy-4-phosphobutanoate. Reaction R04210. No gene is listed for this step.
3. 2-Oxo-3-hydroxy-4-phosphobutanoate <=> O-Phospho-4-hydroxy-L-threonine. O-Phospho-4-hydroxy-L-threonine + 2-Oxoglutarate <=> 2-Oxo-3-hydroxy-4-phosphobutanoate + L-Glutamate (R05085, EC 2.6.1.52). Catalysed by phosphoserine aminotransferase: serC (S23_60120).
4. O-Phospho-4-hydroxy-L-threonine => 2-Amino-3-oxo-4-phosphonooxybutyrate. O-Phospho-4-hydroxy-L-threonine + NAD+ <=> 2-Amino-3-oxo-4-phosphonooxybutyrate + NADH + H+ (R05681, EC 1.1.1.262). Catalysed by 4-hydroxythreonine-4-phosphate dehydrogenase: pdxA (S23_41590).
5. 2-Amino-3-oxo-4-phosphonooxybutyrate => 3-Amino-2-oxopropyl phosphate. 2-Amino-3-oxo-4-phosphonooxybutyrate <=> 3-Amino-2-oxopropyl phosphate + CO2 (R07406, EC 1.1.1.262). Catalysed by 4-hydroxythreonine-4-phosphate dehydrogenase: pdxA.
6. 3-Amino-2-oxopropyl phosphate => Pyridoxine phosphate. 3-Amino-2-oxopropyl phosphate + 1-Deoxy-D-xylulose 5-phosphate <=> Pyridoxine phosphate + Orthophosphate + 2 H2O (R05838, EC 2.6.99.2). Catalysed by pyridoxine 5-phosphate synthase: pdxJ (S23_31470).
7. Pyridoxine phosphate => Pyridoxal phosphate. Pyridoxine phosphate + Oxygen <=> Hydrogen peroxide + Pyridoxal phosphate (R00278, EC 1.4.3.5). Catalysed by pyridoxamine 5'-phosphate oxidase: pdxH (S23_53400).

[Further reactions]
* O-Phospho-4-hydroxy-L-threonine => 4-Hydroxy-L-threonine. O-Phospho-4-hydroxy-L-threonine + H2O <=> 4-Hydroxy-L-threonine + Orthophosphate (R05086, EC 4.2.3.1). Catalysed by threonine synthase: S23_33910, thrC (S23_08010), S23_58590.
* Pyridoxal => Pyridoxal phosphate. ATP + Pyridoxal <=> ADP + Pyridoxal phosphate (R00174, EC 2.7.1.35). Catalysed by pyridoxine kinase: S23_40310.
* Pyridoxine <=> Pyridoxal. Pyridoxine + Oxygen <=> Pyridoxal + Hydrogen peroxide (R01711, EC 1.4.3.5). Catalysed by pyridoxamine 5'-phosphate oxidase: pdxH.
* Pyridoxine => Pyridoxine phosphate. ATP + Pyridoxine <=> ADP + Pyridoxine phosphate (R01909, EC 2.7.1.35). Catalysed by pyridoxine kinase: S23_40310.
* Pyridoxamine phosphate => Pyridoxal phosphate. Pyridoxamine phosphate + H2O + Oxygen <=> Pyridoxal phosphate + Ammonia + Hydrogen peroxide (R00277, EC 1.4.3.5). Catalysed by pyridoxamine 5'-phosphate oxidase: pdxH.
* Pyridoxamine <=> Pyridoxal. Pyridoxamine + H2O + Oxygen <=> Pyridoxal + Ammonia + Hydrogen peroxide (R01710, EC 1.4.3.5). Catalysed by pyridoxamine 5'-phosphate oxidase: pdxH.
* Pyridoxamine => Pyridoxamine phosphate. ATP + Pyridoxamine <=> ADP + Pyridoxamine phosphate (R02493, EC 2.7.1.35). Catalysed by pyridoxine kinase: S23_40310.
